Streptococcus suis 1081
=======================

Carbohydrate-active enzymes of this genome, by CAZy family (locus or protein name [GenBank protein]).
Taxonomy ID: 1307
Lineage: cellular organisms; Bacteria; Bacillati; Bacillota; Bacilli; Lactobacillales; Streptococcaceae; Streptococcus
Glycoside Hydrolases (GH) in 34 proteins; GlycosylTransferases (GT) in 32 proteins; Carbohydrate Esterases (CE) in 2 proteins; Carbohydrate-Binding Modules (CBM) in 11 proteins

GH1
  BKM67_08715 [AWX98117.1]
  BKM67_01435 [AWX96769.1]
  BKM67_00995 [AWX96688.1]
  BKM67_08740 [AWX98121.1]
GH2
  BKM67_06745 [AWX97745.1]
GH3
  BKM67_10295 [AWX98413.1]
  BKM67_10285 [AWX98541.1]
  BKM67_06705 [AWX97737.1]
  BKM67_07975 [AWX97975.1]
  BKM67_06710 [AWX97738.1]
GH13
  BKM67_07240 [AWX97840.1]
  BKM67_07245 [AWX97841.1]
  BKM67_01170 [AWX96719.1]
GH13+CBM26+CBM74+CBM26+CBM26+CBM26
  BKM67_05310 [AWX97480.1]
GH20
  BKM67_09250 [AWX98220.1]
GH23
  BKM67_04140 [AWX97259.1]
GH25
  BKM67_07845 [AWX97953.1]
GH32
  BKM67_08650 [AWX98104.1]
  BKM67_03365 [AWX97114.1]
GH35
  BKM67_02340 [AWX96923.1]
GH36
  BKM67_07265 [AWX97845.1]
  BKM67_00960 [AWX96681.1]
GH38
  BKM67_09260 [AWX98222.1]
GH73
  BKM67_06515 (fragment) [AWX97700.1]
GH77
  BKM67_10220 [AWX98400.1]
  BKM67_02015 [AWX96874.1]
GH85+CBM32
  BKM67_09275 [AWX98225.1]
GH92
  BKM67_09270 [AWX98224.1]
GH125
  BKM67_09265 [AWX98223.1]
GHnc
  BKM67_02940 [AWX97034.1]
GT2
  BKM67_05020 [AWX97423.1]
  BKM67_06500 [AWX97697.1]
  BKM67_09105 [AWX98191.1]
  BKM67_09090 [AWX98188.1]
  BKM67_09010 [AWX98172.1]
  BKM67_06455 [AWX97689.1]
  BKM67_01765 [AWX96833.1]
  BKM67_10280 [AWX98411.1]
GT4
  BKM67_09050 [AWX98180.1]
  BKM67_07470 [AWX97884.1]
  BKM67_06485 [AWX98517.1]
  BKM67_07465 [AWX97883.1]
  BKM67_06505 [AWX97698.1]
  BKM67_03550 [AWX97149.1]
GT5
  BKM67_04975 [AWX97414.1]
GT8
  BKM67_09115 [AWX98193.1]
  BKM67_06460 [AWX97690.1]
  BKM67_09045 [AWX98179.1]
GT8+GT2
  BKM67_09920 [AWX98346.1]
GT28
  BKM67_02445 [AWX96942.1]
GT35
  BKM67_02020 [AWX96875.1]
  BKM67_04225 [AWX97275.1]
GT51
  BKM67_09610 [AWX98288.1]
  BKM67_02105 [AWX96892.1]
  BKM67_00725 [AWX96638.1]
GT101+GT2
  BKM67_09095 [AWX98189.1]
GT113
  BKM67_09100 [AWX98190.1]
GT119
  BKM67_07830 [AWX97950.1]
  BKM67_03840 [AWX97200.1]
GTnc
  BKM67_06445 [AWX97687.1]
CE4
  BKM67_02980 [AWX97042.1]
CE9
  BKM67_06365 [AWX97672.1]
CBM32+GH16+GH20
  BKM67_03675 [AWX97171.1]
CBM48+GH13
  BKM67_04970 [AWX97413.1]
CBM50
  BKM67_06050 [AWX97616.1]
  BKM67_01165 [AWX96718.1]
  BKM67_10460 [AWX98444.1]
CBM50+CBM50
  BKM67_01075 [AWX96702.1]
CBM68+CBM48+GH13
  BKM67_10250 [AWX98406.1]